Reactions with no subsystem in Spirosoma aerolatum KACC 17939
Subsystem of EMBL GEMs Spirosoma aerolatum KACC 17939, a genome-scale metabolic model of Spirosoma aerolatum KACC 17939. It holds 20 reactions and 15 genes.

1. Alcohol dehydrogenase (propanol), EC 1.1.1.202
   NAD+ + 1-Propanol <=> H+ + NADH + Propanal  (cytosol)
   Genes: WP_080055746.1

2. CYSS2, EC 2.5.1.47
   O-Acetyl-L-serine + Thiosulfate => Acetate + S-Sulfo-L-cysteine  (cytosol)
   Genes: WP_080059190.1

3. SCYSSL
   2 Reduced glutathione + S-Sulfo-L-cysteine <=> L-Cysteine + Oxidized glutathione + H+ + Sulfite  (cytosol)

4. Cysteine lyase (nadph)
   L-Cysteine + H+ + NADPH => L-Alanine + Hydrogen sulfide + NADP+  (cytosol)
   Genes: WP_080059871.1

5. Biomass reaction
   0.000215957 10-Formyltetrahydrofolate + 0.497466 L-Alanine + 0.000215957 S-Adenosyl-L-methionine + 0.286451 L-Arginine + 0.233442 L-Asparagine + 0.233442 L-Aspartate + 52.4155 ATP + 0.00504062 Calcium + 0.00504062 Chloride + 0.000557809 CoA + 9.68419e-05 Co2+ + 0.129292 CTP + 0.000686609 Cu2+ + 0.0886878 L-Cysteine + 0.0253397 DATP + 0.0261638 DCTP + 0.0261638 DGTP + 0.0253397 DTTP + 0.000215957 FAD + 0.00650293 Fe2+ + 0.00756142 Fe3+ + 0.254849 L-Glutamine + 0.254849 L-Glutamate + 0.59329 Glycine + 0.208303 GTP + 47.0666 H2O + 0.0917461 L-Histidine + 0.281354 L-Isoleucine + 0.189029 Potassium + 0.436303 L-Leucine + 0.332324 L-Lysine + 0.148832 L-Methionine + 0.00840103 Magnesium + 0.000215957 5,10-Methylenetetrahydrofolate + 0.000669178 Mn2+ + 9.68419e-05 Menaquinol 8 + 0.00177318 NAD+ + 0.000432883 NADP+ + 0.179414 L-Phenylalanine + 0.214074 L-Proline + 0.000215957 Pyridoxal 5'-phosphate + 0.000215957 Riboflavin + 0.208977 L-Serine + 0.004201 Sulfate + 0.000215957 5,6,7,8-Tetrahydrofolate + 0.000215957 Thiamine diphosphate + 0.245675 L-Threonine + 0.0550478 L-Tryptophan + 0.133541 L-Tyrosine + 0.0968419 Undecaprenyl-diphospho-N-acetylmuramoyl-(N-acetylglucosamine)-L-ala-D-glu-meso-2,6-diaminopimeloyl-D-ala-D-ala + 0.139553 UTP + 0.409798 L-Valine + 0.000330231 Zinc => 52.2462 ADP + 52.2462 H+ + 52.242 Phosphate + 0.749462 Diphosphate  (cytosol)

6. O succinylhomoserine lyase  L cysteine
   L-Cysteine + O-Succinyl-L-homoserine => H+ + Succinate + L Cystathionine  (cytosol)

7. Cystathionine g lyase
   H2O + L Cystathionine => 2-Oxobutanoate + L-Cysteine + Ammonium  (cytosol)
   Genes: WP_080059563.1

8. Cysteine transaminase irreversible, EC 2.6.1.3
   L-Glutamate + Mercaptopyruvate => 2-Oxoglutarate + L-Cysteine  (cytosol)

9. 3 hydroxyacyl CoA dehydratase  3 hydroxydodecanoyl CoA
   (S)-3-Hydroxydodecanoyl-CoA <=> H2O + Trans Dodec 2 enoyl CoA  (cytosol)
   Genes: WP_080060166.1

10. Glutathione peroxidase
   Oxidized glutathione + 2 H2O <=> 2 Reduced glutathione + Hydrogen peroxide  (extracellular space)
   Genes: WP_080058820.1

11. 3 hydroxyacyl CoA dehydrogenase  acetoacetyl CoA
   Acetoacetyl-CoA + H+ + NADH <=> NAD+ + S 3 Hydroxybutyryl CoA  (cytosol)
   Genes: WP_080058669.1

12. 3 hydroxyacyl CoA dehydratase  3 hydroxybutanoyl CoA
   S 3 Hydroxybutyryl CoA <=> Crotonoyl-CoA + H2O  (cytosol)
   Genes: WP_080060166.1

13. HOPNTAL3, EC 4.1.3.39
   4-Hydroxy-2-oxopentanoate => Acetaldehyde + Pyruvate  (cytosol)
   Genes: WP_080059053.1

14. IMP cyclohydrolase, EC 3.5.4.10
   5-Formamido-1-(5-phospho-D-ribosyl)imidazole-4-carboxamide => H2O + IMP  (cytosol)
   Genes: WP_080059583.1

15. 3-ketoacyl-CoA thiolase, EC 2.3.1.9
   3-Oxohexanoyl-CoA + CoA => Acetyl-CoA + Butanoyl-CoA  (cytosol)
   Genes: WP_080055999.1

16. Methylmalonate semialdehyde dehydrogenase
   CoA + NAD+ + 2R 2 Methyl 3 oxopropanoate => CO2 + NADH + Propanoyl-CoA  (cytosol)
   Genes: WP_080056553.1

17. Nicotinate phosphoribosyltransferase
   Nicotinate D-ribonucleotide + Diphosphate <=> H+ + Nicotinate + 5-Phospho-alpha-D-ribose 1-diphosphate  (cytosol)
   Genes: WP_080055602.1

18. Phosphoglycerate kinase
   3-Phospho-D-glyceroyl phosphate + ADP <=> 3-Phospho-D-glycerate + ATP  (cytosol)
   Genes: WP_080057345.1

19. Phosphoglycerate mutase, EC 5.4.2.12
   3-Phospho-D-glycerate <=> D-Glycerate 2-phosphate  (cytosol)
   Genes: WP_080059435.1

20. Xylose isomerase, EC 5.3.1.5
   D-Fructose => D-Glucose  (cytosol)
   Genes: WP_080058350.1

Genes: WP_080055746.1, WP_080059871.1, WP_080059190.1, WP_080059563.1, WP_080060166.1, WP_080058820.1, WP_080058669.1, WP_080059053.1, WP_080059583.1, WP_080055999.1, WP_080056553.1, WP_080055602.1, WP_080057345.1, WP_080059435.1, WP_080058350.1